Ribosome biogenesis in eukaryotes - Mannheimia glucosida
KEGG pathway mglu03008
Organism: Mannheimia glucosida (Prokaryotes > Bacteria > other Gammaproteobacteria > Mannheimia)
Projected from a reference pathway through KEGG orthologs, so not all of it need apply to this organism.
Only part of this genome's gene assignments is listed here.
Class: Genetic Information Processing > Translation

[Genes]
- rnc (ACJ7Z2_09130): ribonuclease III [K03685; EC 3.1.26.3]
